EMBL GEMs Psychroflexus sediminis DSM 19803: Pyrimidine metabolism
Organism: Psychroflexus sediminis DSM 19803
4 reactions and 3 genes.
The model file names no subsystems; reactions are grouped by the subsystem or pathway that their identifiers have in BiGG, VMH, KEGG or MetaCyc, so a group may be only a fragment of its pathway.

1. DCMP deaminase, EC 3.5.4.12
   DCMP + H+ + H2O ⇌ DUMP + Ammonium  (cytosol)
   Genes: WP_093369456.1

2. ITP:cytidine 5'-phosphotransferase, EC 2.7.1.48
   Cytidine + ITP → CMP + H+ + IDP  (cytosol)
   Genes: WP_093368330.1

3. Pyruvate kinase(5), EC 2.7.1.40
   H+ + IDP + Phosphoenolpyruvate → ITP + Pyruvate  (cytosol)
   Genes: WP_093364932.1

4. Uridine kinase (ITP:Uridine), EC 2.7.1.48
   ITP + Uridine → H+ + IDP + UMP  (cytosol)
   Genes: WP_093368330.1